# Pyrimidine metabolism - Halobacteriovorax marinus
KEGG pathway bmx00240
Organism: Halobacteriovorax marinus (Prokaryotes > Bacteria > Bdellovibrionota > Halobacteriovorax)
The steps and any description are KEGG's general ones. This genome's genes are matched to them by orthology.
Class: Metabolism > Nucleotide metabolism

Pyrimidine deoxyribonucleotide biosynthesis, UDP => dTTP (module M00938, complete in this genome)
1. UDP => dUDP. dUDP + Thioredoxin disulfide + H2O <=> Thioredoxin + UDP (R02018, EC 1.17.4.1). Catalysed by ribonucleoside-diphosphate reductase alpha chain: nrdL (BMS_1694); ribonucleoside-diphosphate reductase beta chain: nrdM (BMS_1695).
2. dUDP <=> dUTP. ATP + dUDP <=> ADP + dUTP (R02331, EC 2.7.4.6). Catalysed by nucleoside-diphosphate kinase: ndk (BMS_2185).
3. dUTP => dUMP. dUTP + H2O <=> dUMP + Diphosphate (R02100, EC 3.6.1.23). Catalysed by dUTP diphosphatase: BMS_1509.
4. dUMP => dTMP. dUMP + 5,10-Methylenetetrahydrofolate <=> Dihydrofolate + dTMP (R02101, EC 2.1.1.45). Catalysed by thymidylate synthase: thyA (BMS_1683).
5. dTMP => dTDP. ATP + dTMP <=> ADP + dTDP (R02094, EC 2.7.4.9). Catalysed by dTMP kinase: tmk (BMS_1830).
6. dTDP <=> dTTP. ATP + dTDP <=> ADP + dTTP (R02093, EC 2.7.4.6). Catalysed by nucleoside-diphosphate kinase: ndk.

Pyrimidine ribonucleotide biosynthesis, UMP => UDP/UTP,CDP/CTP (module M00052, complete in this genome)
1. UMP <=> UDP. ATP + UMP <=> ADP + UDP (R00158, EC 2.7.4.22). Catalysed by uridylate kinase: pyrH (BMS_0231).
2. UDP <=> UTP. ATP + UDP <=> ADP + UTP (R00156, EC 2.7.4.6). Catalysed by nucleoside-diphosphate kinase: ndk.
3. UTP => CTP. ATP + UTP + Ammonia <=> ADP + Orthophosphate + CTP (R00571, EC 6.3.4.2). Catalysed by CTP synthase: pyrG (BMS_2534). Alternatively: ATP + UTP + L-Glutamine + H2O <=> ADP + Orthophosphate + CTP + L-Glutamate (R00573, EC 6.3.4.2). Catalysed by CTP synthase: pyrG.
4. CTP <=> CDP. ATP + CDP <=> ADP + CTP (R00570, EC 2.7.4.6). Catalysed by nucleoside-diphosphate kinase: ndk.

Deoxyribonucleotide biosynthesis, ADP/GDP/CDP/UDP => dATP/dGTP/dCTP/dUTP (module M00053, complete in this genome)
1. ADP => dADP. dADP + Thioredoxin disulfide + H2O <=> Thioredoxin + ADP (R02017, EC 1.17.4.1). Catalysed by ribonucleoside-diphosphate reductase alpha chain: nrdL; ribonucleoside-diphosphate reductase beta chain: nrdM.
2. dADP => dATP. ATP + dADP <=> ADP + dATP (R01137, EC 2.7.4.6). Catalysed by nucleoside-diphosphate kinase: ndk.
3. New starting compound: GDP => dGDP. dGDP + Thioredoxin disulfide + H2O <=> GDP + Thioredoxin (R02019, EC 1.17.4.1). Catalysed by ribonucleoside-diphosphate reductase alpha chain: nrdL; ribonucleoside-diphosphate reductase beta chain: nrdM.
4. dGDP => dGTP. ATP + dGDP <=> ADP + dGTP (R01857, EC 2.7.4.6). Catalysed by nucleoside-diphosphate kinase: ndk.
5. New starting compound: CDP => dCDP. dCDP + Thioredoxin disulfide + H2O <=> Thioredoxin + CDP (R02024, EC 1.17.4.1). Catalysed by ribonucleoside-diphosphate reductase alpha chain: nrdL; ribonucleoside-diphosphate reductase beta chain: nrdM.
6. dCDP <=> dCTP. ATP + dCDP <=> ADP + dCTP (R02326, EC 2.7.4.6). Catalysed by nucleoside-diphosphate kinase: ndk.
7. New starting compound: UDP => dUDP. Reaction R02018 (nrdL, nrdM), as in step 1 of module M00938.
8. dUDP <=> dUTP. Reaction R02331 (ndk), as in step 2 of module M00938.

De novo pyrimidine biosynthesis, glutamine (+ PRPP) => UMP (module M00051, partly present)
1. L-Glutamine => Carbamoyl phosphate. 2 ATP + L-Glutamine + HCO3- + H2O <=> 2 ADP + Orthophosphate + L-Glutamate + Carbamoyl phosphate (R00575, EC 6.3.5.5). Catalysed by carbamoyl-phosphate synthase large subunit: BMS_1939.
2. Carbamoyl phosphate => N-Carbamoyl-L-aspartate. Carbamoyl phosphate + L-Aspartate <=> Orthophosphate + N-Carbamoyl-L-aspartate (R01397, EC 2.1.3.2). Catalysed by aspartate carbamoyltransferase catalytic subunit: pyrB (BMS_1937).
3. N-Carbamoyl-L-aspartate <=> (S)-Dihydroorotate. (S)-Dihydroorotate + H2O <=> N-Carbamoyl-L-aspartate (R01993, EC 3.5.2.3). Catalysed by dihydroorotase: BMS_2627.
4. (S)-Dihydroorotate <=> Orotate. (S)-Dihydroorotate + Quinone <=> Orotate + Hydroquinone (R01868, EC 1.3.5.2). Catalysed by dihydroorotate dehydrogenase: pyrD (BMS_2515).
5. Orotate + 5-Phospho-alpha-D-ribose 1-diphosphate <=> Orotidine 5'-phosphate. Orotidine 5'-phosphate + Diphosphate <=> Orotate + 5-Phospho-alpha-D-ribose 1-diphosphate (R01870, EC 2.4.2.10). Catalysed by orotate phosphoribosyltransferase: pyrE (BMS_1017).
6. Orotidine 5'-phosphate => UMP. Orotidine 5'-phosphate <=> UMP + CO2 (R00965, EC 4.1.1.23). Catalysed by orotidine-5'-phosphate decarboxylase: pyrF (BMS_1940).

Further reactions
- Uracil => UMP. UMP + Diphosphate <=> Uracil + 5-Phospho-alpha-D-ribose 1-diphosphate (R00966, EC 2.4.2.9). Catalysed by uracil phosphoribosyltransferase: upp (BMS_0598).
- UMP => Uridine. UMP + H2O <=> Uridine + Orthophosphate (R00963, EC 3.1.3.5). Catalysed by 5'/3'-nucleotidase: surE (BMS_1879); 5'-nucleotidase / UDP-sugar diphosphatase: BMS_0314, BMS_1845.
- Uridine => UMP. ATP + Uridine <=> ADP + UMP (R00964, EC 2.7.1.48). Catalysed by uridine kinase: udk (BMS_0073), udk (BMS_0599), BMS_1057.
- Uridine => UMP. UTP + Uridine <=> UDP + UMP (R00967). Catalysed by uridine kinase: udk, BMS_1057.
- Uridine => UMP. GTP + Uridine <=> GDP + UMP (R00968, EC 2.7.1.48). Catalysed by uridine kinase: udk, BMS_1057.
- Uridine => UMP. ITP + Uridine <=> IDP + UMP (R00970). Catalysed by uridine kinase: udk, BMS_1057.
- Uridine <=> Uracil. Uridine + Orthophosphate <=> Uracil + alpha-D-Ribose 1-phosphate (R01876, EC 2.4.2.2). Catalysed by pyrimidine-nucleoside phosphorylase: deoA (BMS_2719).
- Uridine => UMP. dGTP + Uridine <=> dGDP + UMP (R01880). Catalysed by uridine kinase: udk, BMS_1057.
- Uridine => UMP. dTTP + Uridine <=> dTDP + UMP (R02097). Catalysed by uridine kinase: udk, BMS_1057.
- Uridine => UMP. dCTP + Uridine <=> dCDP + UMP (R02327). Catalysed by uridine kinase: udk, BMS_1057.
- Uridine => UMP. dUTP + Uridine <=> dUDP + UMP (R02332). Catalysed by uridine kinase: udk, BMS_1057.
- dUMP => dUDP. ATP + dUMP <=> ADP + dUDP (R02098, EC 2.7.4.9). Catalysed by dTMP kinase: tmk.
- dUMP => Deoxyuridine. dUMP + H2O <=> Deoxyuridine + Orthophosphate (R02102, EC 3.1.3.5). Catalysed by 5'/3'-nucleotidase: surE; 5'-nucleotidase / UDP-sugar diphosphatase: BMS_0314, BMS_1845.
- Deoxyuridine => dUMP. ATP + Deoxyuridine <=> ADP + dUMP (R02099, EC 2.7.1.21). Catalysed by thymidine kinase: tdk (BMS_0713).
- Deoxyuridine <=> Uracil. Deoxyuridine + Orthophosphate <=> Uracil + 2-Deoxy-D-ribose 1-phosphate (R02484, EC 2.4.2.2). Catalysed by pyrimidine-nucleoside phosphorylase: deoA.
- dTMP => Thymidine. dTMP + H2O <=> Thymidine + Orthophosphate (R01569, EC 3.1.3.5). Catalysed by 5'/3'-nucleotidase: surE; 5'-nucleotidase / UDP-sugar diphosphatase: BMS_0314, BMS_1845.
- Thymidine => dTMP. ATP + Thymidine <=> ADP + dTMP (R01567, EC 2.7.1.21). Catalysed by thymidine kinase: tdk.
- Thymidine <=> Thymine + 2-Deoxy-D-ribose 1-phosphate. Thymidine + Orthophosphate <=> Thymine + 2-Deoxy-D-ribose 1-phosphate (R01570, EC 2.4.2.2). Catalysed by pyrimidine-nucleoside phosphorylase: deoA.
- dTTP => dTMP. dTTP + H2O <=> dTMP + Diphosphate (R11323, EC 3.6.1.9, 3.6.1.-). Catalysed by nucleoside triphosphate diphosphatase: mazG (BMS_0571); nucleoside triphosphate pyrophosphatase: yceF (BMS_0695).
- UTP => UMP. UTP + H2O <=> UMP + Diphosphate (R00662, EC 3.6.1.9, 3.6.1.-). Catalysed by nucleoside triphosphate diphosphatase: mazG; nucleoside triphosphate pyrophosphatase: yceF.
- CTP => CMP. CTP + H2O <=> CMP + Diphosphate (R00515, EC 3.6.1.9, 3.6.1.-). Catalysed by nucleoside triphosphate diphosphatase: mazG; nucleoside triphosphate pyrophosphatase: yceF.
- Cytosine <=> Cytidine. Cytidine + Orthophosphate <=> Cytosine + alpha-D-Ribose 1-phosphate (R02296, EC 2.4.2.2). Catalysed by pyrimidine-nucleoside phosphorylase: deoA.
- Cytidine => CMP. ATP + Cytidine <=> ADP + CMP (R00513, EC 2.7.1.48). Catalysed by uridine kinase: udk, BMS_1057.
- CMP => Cytidine. CMP + H2O <=> Cytidine + Orthophosphate (R00511, EC 3.1.3.5). Catalysed by 5'/3'-nucleotidase: surE; 5'-nucleotidase / UDP-sugar diphosphatase: BMS_0314, BMS_1845.
- Cytidine => CMP. UTP + Cytidine <=> UDP + CMP (R00516). Catalysed by uridine kinase: udk, BMS_1057.
- CMP <=> CDP. ATP + CMP <=> ADP + CDP (R00512, EC 2.7.4.25). Catalysed by CMP/dCMP kinase: cmk (BMS_1907).
- dCMP => dUMP. dCMP + H2O <=> dUMP + Ammonia (R01663, EC 3.5.4.12). Catalysed by dCMP deaminase: BMS_0533.
- dCMP => Deoxycytidine. dCMP + H2O <=> Deoxycytidine + Orthophosphate (R01664, EC 3.1.3.5). Catalysed by 5'/3'-nucleotidase: surE; 5'-nucleotidase / UDP-sugar diphosphatase: BMS_0314, BMS_1845.
- dCMP <=> dCDP. ATP + dCMP <=> ADP + dCDP (R01665, EC 2.7.4.25). Catalysed by CMP/dCMP kinase: cmk.
- 2'-Deoxy-5-hydroxymethylcytidine-5'-diphosphate => 2'-Deoxy-5-hydroxymethylcytidine-5'-triphosphate. 2'-Deoxy-5-hydroxymethylcytidine-5'-diphosphate + ATP <=> 2'-Deoxy-5-hydroxymethylcytidine-5'-triphosphate + ADP (R00139, EC 2.7.4.6). Catalysed by nucleoside-diphosphate kinase: ndk.
- Deoxycytidine => Deoxyuridine. Deoxycytidine + H2O <=> Deoxyuridine + Ammonia (R02485, EC 3.5.4.5). Catalysed by cytidine deaminase: cdd (BMS_2628).
- Cytidine => CMP. GTP + Cytidine <=> GDP + CMP (R00517, EC 2.7.1.48). Catalysed by uridine kinase: udk, BMS_1057.
- Cytidine => CMP. dATP + Cytidine <=> dADP + CMP (R01548). Catalysed by uridine kinase: udk, BMS_1057.
- Cytidine => Uridine. Cytidine + H2O <=> Uridine + Ammonia (R01878, EC 3.5.4.5). Catalysed by cytidine deaminase: cdd.
- Cytidine => CMP. dGTP + Cytidine <=> dGDP + CMP (R02091). Catalysed by uridine kinase: udk, BMS_1057.
- Cytidine => CMP. dCTP + Cytidine <=> dCDP + CMP (R02371). Catalysed by uridine kinase: udk, BMS_1057.
- Cytidine => CMP. dUTP + Cytidine <=> dUDP + CMP (R02372). Catalysed by uridine kinase: udk, BMS_1057.
- 3'-UMP => Uridine. 3'-UMP + H2O <=> Uridine + Orthophosphate (R01877, EC 3.1.3.6). Catalysed by 5'/3'-nucleotidase: surE.
- 3'-CMP => Cytidine. 3'-CMP + H2O <=> Cytidine + Orthophosphate (R02370, EC 3.1.3.6). Catalysed by 5'/3'-nucleotidase: surE.

Modules complete in this genome
- Pyrimidine ribonucleotide biosynthesis, UMP => UDP/UTP,CDP/CTP (M00052)
- Deoxyribonucleotide biosynthesis, ADP/GDP/CDP/UDP => dATP/dGTP/dCTP/dUTP (M00053)
- Pyrimidine deoxyribonucleotide biosynthesis, UDP => dTTP (M00938)
